Degradation of flavonoids - Paenibacillus xylanexedens
KEGG pathway pxl00946
Organism: Paenibacillus xylanexedens (Prokaryotes > Bacteria > Bacilli > Paenibacillus)
Genes are placed on KEGG's reference pathway by orthology. The organism may not use every step.
Class: Metabolism > Biosynthesis of other secondary metabolites

Flavonoids are polyphenolic compounds with the C6-C3-C6 skeleton structure. Natural flavonoids, including their O-glycoside and C-glycoside forms, are synthesized as plant secondary metabolites and thus ubiquitously found in foods of plant origin. Because of the potential health benefits of dietary flavonoids, there has been much interest in characterizing the involvement of gut microbiome and identifying key metabolites and their interactions. For example, equol metabolized from soy products is known to have estrogenic activity.

## Reactions
  Daidzin => Daidzein. Daidzin + H2O <=> Daidzein + beta-D-Glucose (R13051, EC 3.2.1.21). Catalysed by beta-glucosidase: BS614_00830, BS614_04545, BS614_13055, BS614_14535, BS614_20170, BS614_28170, BS614_28760, BS614_28765; beta-glucosidase: BS614_28745, BS614_29420.
  Genistin => Genistein. Genistin + H2O <=> Genistein + beta-D-Glucose (R13052, EC 3.2.1.21). Catalysed by beta-glucosidase: BS614_00830, BS614_04545, BS614_13055, BS614_14535, BS614_20170, BS614_28170, BS614_28760, BS614_28765; beta-glucosidase: BS614_28745, BS614_29420.
  Rutin => Isoquercitrin. Rutin + H2O <=> Isoquercitrin + beta-L-Rhamnose (R13063, EC 3.2.1.40). Catalysed by alpha-L-rhamnosidase: BS614_20215, BS614_21755.
  Isoquercitrin => Quercetin. Isoquercitrin + H2O <=> Quercetin + beta-D-Glucose (R13065, EC 3.2.1.21). Catalysed by beta-glucosidase: BS614_00830, BS614_04545, BS614_13055, BS614_14535, BS614_20170, BS614_28170, BS614_28760, BS614_28765; beta-glucosidase: BS614_28745, BS614_29420.
  Naringin => Naringenin 7-O-beta-D-glucoside. Naringin + H2O <=> Naringenin 7-O-beta-D-glucoside + beta-L-Rhamnose (R13064, EC 3.2.1.40). Catalysed by alpha-L-rhamnosidase: BS614_20215, BS614_21755.
  Naringenin 7-O-beta-D-glucoside => Naringenin. Naringenin 7-O-beta-D-glucoside + H2O <=> Naringenin + beta-D-Glucose (R13081, EC 3.2.1.21). Catalysed by beta-glucosidase: BS614_00830, BS614_04545, BS614_13055, BS614_14535, BS614_20170, BS614_28170, BS614_28760, BS614_28765; beta-glucosidase: BS614_28745, BS614_29420.
